Pathway: Bacterial chemotaxis - Achromobacter aegrifaciens
KEGG pathway aaeg02030
Organism: Achromobacter aegrifaciens (Prokaryotes > Bacteria > Betaproteobacteria > Achromobacter)
Projected from a reference pathway through KEGG orthologs, so not all of it need apply to this organism.
Class: Cellular Processes > Cell motility

Interactions and regulation (reference wiring, genes placed by orthology)
  cheA activates cheY/RA224_19195 [cheY] and RA224_19170 [cheB] by phosphorylation.
  RA224_19170 [cheB] activates and inhibits RA224_08095 [mcp] group (RA224_08095 [mcp], RA224_12435 [mcp], RA224_19155 [mcp], RA224_21540 [mcp], RA224_26685 [mcp], RA224_26905 [mcp], RA224_28275 [mcp], RA224_07655 [tsr], RA224_13770 [tsr], RA224_19050 [tsr], RA224_19060 [tsr], RA224_19065 [tsr], RA224_19180 [tsr]) and RA224_18500 [aer]/RA224_19045 [aer] by demethylation.
  RA224_18500 [aer]/RA224_19045 [aer] activates the complex of cheW + cheA.
  RA224_08095 [mcp] group activates the complex of cheW + cheA.
  cheY/RA224_19195 [cheY] acts indirectly on the complex of fliN + fliM + fliG.
  The complex of fliN + fliM + fliG acts indirectly on the complex of motA/RA224_15250 [motA] + motB/RA224_15245 [motB].
  cheD activates RA224_08095 [mcp] group and RA224_18500 [aer]/RA224_19045 [aer].
  RA224_19175 [cheR] activates and inhibits RA224_08095 [mcp] group and RA224_18500 [aer]/RA224_19045 [aer] by methylation.
  cheZ inhibits cheY/RA224_19195 [cheY] by dephosphorylation.
  fliN inhibits cheY/RA224_19195 [cheY] by dephosphorylation.
  D-Ribose activates RA224_02100 [rbsB]/RA224_03145 [rbsB].
  Serine activates RA224_07655 [tsr] group (RA224_07655 [tsr], RA224_13770 [tsr], RA224_19050 [tsr], RA224_19060 [tsr], RA224_19065 [tsr], RA224_19180 [tsr]).
  RA224_07655 [tsr] group activates the complex of cheW + cheA.

Genes
  RA224_08095: methyl-accepting chemotaxis protein [K03406]
  RA224_12435: methyl-accepting chemotaxis protein [K03406]
  RA224_19155: methyl-accepting chemotaxis protein [K03406]
  RA224_21540: methyl-accepting chemotaxis protein [K03406]
  RA224_26685: methyl-accepting chemotaxis protein [K03406]
  RA224_26905: methyl-accepting chemotaxis protein [K03406]
  RA224_28275: methyl-accepting chemotaxis protein [K03406]
  RA224_07655: methyl-accepting chemotaxis protein [K05874]
  RA224_13770: methyl-accepting chemotaxis protein [K05874]
  RA224_19050: methyl-accepting chemotaxis protein [K05874]
  RA224_19060: methyl-accepting chemotaxis protein [K05874]
  RA224_19065: methyl-accepting chemotaxis protein [K05874]
  RA224_19180: methyl-accepting chemotaxis protein [K05874]
  RA224_18500: PAS domain-containing protein [K03776]
  RA224_19045: methyl-accepting chemotaxis protein [K03776]
  RA224_02100: substrate-binding domain-containing protein [K10439]
  RA224_03145: substrate-binding domain-containing protein [K10439]
  cheA (RA224_19190): chemotaxis protein CheA [K03407; EC 2.7.13.3]
  cheW (RA224_19185): chemotaxis protein CheW [K03408]
  cheY (RA224_19165): chemotaxis response regulator CheY [K03413]
  RA224_19195: response regulator [K03413]
  cheZ (RA224_19160): protein phosphatase CheZ [K03414]
  RA224_19170: chemotaxis response regulator protein-glutamate methylesterase [K03412; EC 3.1.1.61, 3.5.1.44]
  cheD (RA224_29420): chemoreceptor glutamine deamidase CheD [K03411; EC 3.5.1.44]
  RA224_19175: CheR family methyltransferase [K00575; EC 2.1.1.80]
  fliG (RA224_18985): flagellar motor switch protein FliG [K02410]
  fliM (RA224_19015): flagellar motor switch protein FliM [K02416]
  fliN (RA224_19020): flagellar motor switch protein FliN [K02417]
  RA224_15250: MotA/TolQ/ExbB proton channel family protein [K02556]
  motA (RA224_19205): flagellar motor stator protein MotA [K02556]
  RA224_15245: OmpA family protein [K02557]
  motB (RA224_19200): flagellar motor protein MotB [K02557]
